L-threonine biosynthesis in Metabacillus idriensis

Class: Amino-acid biosynthesis. Proteins placed by automatic annotation (unreviewed entries).

Sub-pathway: L-threonine from L-aspartate
Step 1 of 5: aspartate kinase (EC 2.7.2.4). Genes: GJU41_08155 (A0A6I2M992), dapG (GJU41_07035, A0A6I2MD67), GJU41_15980 (A0A6I2MHY5)
  L-aspartate + ATP = 4-phospho-L-aspartate + ADP [RHEA:23776]
Step 2 of 5: aspartate-semialdehyde dehydrogenase (EC 1.2.1.11). Genes: asd (GJU41_07030, A0A6I2M8T3)
  L-aspartate 4-semialdehyde + phosphate + NADP(+) = 4-phospho-L-aspartate + NADPH + H(+) [RHEA:24284]
Step 3 of 5: homoserine dehydrogenase (EC 1.1.1.3). Genes: GJU41_11535 (A0A6I2MB76)
  L-homoserine + NADP(+) = L-aspartate 4-semialdehyde + NADPH + H(+) [RHEA:15761]
Step 4 of 5: homoserine kinase (EC 2.7.1.39). Genes: thrB (GJU41_11545, A0A6I2MC56)
  L-homoserine + ATP = O-phospho-L-homoserine + ADP + H(+) [RHEA:13985]
Step 5 of 5: threonine synthase (EC 4.2.3.1). Genes: GJU41_11540 (A0A6I2M8I1)
  O-phospho-L-homoserine + H2O = L-threonine + phosphate [RHEA:10840]
